Photobacterium_phosphoreum_A12_bc58_testmultiplegenomes (TheMEMOLab/SalmonMicrobialGenomeAtlas_SMGA): Phenylalanine, tyrosine and tryptophan biosynthesis
Organism: Photobacterium phosphoreum
19 reactions and 20 genes.
The model file names no subsystems; reactions are grouped by the subsystem or pathway that their identifiers have in BiGG, VMH, KEGG or MetaCyc, so a group may be only a fragment of its pathway.

reaction | equation | compartment | EC | gene rule | PMID
R_rxn00525: L arogenate NAD plus oxidoreductase | Nicotinamide adenine dinucleotide + L-Arogenate -> CO2 + Nicotinamide adenine dinucleotide - reduced + L-Tyrosine | cytosol | 1.3.1.43, 1.3.1.79 | Photobacterium_phosphoreum_A12_bc58__testmultiplegenomes.RAST.CDS.11 | -
R_rxn01332: Phosphoenolpyruvate D erythrose 4 phosphate C 1 carboxyvinyltransferase phosphate hydrolysing 2 carboxy 2 oxoethyl forming | H2O + Phosphoenolpyruvate + D-Erythrose 4-phosphate -> Phosphate + 2-Dehydro-3-deoxy-D-arabino-heptonate 7-phosphate | cytosol | 2.5.1.54, 4.1.2.15 | Photobacterium_phosphoreum_A12_bc58__testmultiplegenomes.RAST.CDS.2103 or Photobacterium_phosphoreum_A12_bc58__testmultiplegenomes.RAST.CDS.12 or Photobacterium_phosphoreum_A12_bc58__testmultiplegenomes.RAST.CDS.3504 | -
R_rxn02212: 2 Dehydro 3 deoxy D arabino heptonate 7 phosphate phosphate lyase cyclyzing | 2-Dehydro-3-deoxy-D-arabino-heptonate 7-phosphate -> Phosphate + 3-Dehydroquinate | cytosol | 4.2.3.4 | Photobacterium_phosphoreum_A12_bc58__testmultiplegenomes.RAST.CDS.372 | -
R_rxn02213: 3 Dehydroquinate hydro lyase | 3-Dehydroquinate -> H2O + 3-Dehydroshikimate | cytosol | 4.2.1.10 | Photobacterium_phosphoreum_A12_bc58__testmultiplegenomes.RAST.CDS.849 | -
R_rxn01740: Shikimate NADP plus 3 oxidoreductase | Nicotinamide adenine dinucleotide phosphate + Shikimate <-> H+ + Nicotinamide adenine dinucleotide phosphate - reduced + 3-Dehydroshikimate | cytosol | 1.1.1.25, 1.1.1.282 | Photobacterium_phosphoreum_A12_bc58__testmultiplegenomes.RAST.CDS.687 | -
R_rxn01739: ATP shikimate 3 phosphotransferase | ATP + Shikimate -> H+ + ADP + Shikimate 5-phosphate | cytosol | 2.7.1.71 | Photobacterium_phosphoreum_A12_bc58__testmultiplegenomes.RAST.CDS.373 | -
R_rxn02476: Phosphoenolpyruvate 3 phosphoshikimate 5 O 1 carboxyvinyl transferase | Phosphoenolpyruvate + Shikimate 5-phosphate <-> Phosphate + 5-O-(1-Carboxyvinyl)-3-phosphoshikimate | cytosol | 2.5.1.19 | Photobacterium_phosphoreum_A12_bc58__testmultiplegenomes.RAST.CDS.11 or (Photobacterium_phosphoreum_A12_bc58__testmultiplegenomes.RAST.CDS.1835 or Photobacterium_phosphoreum_A12_bc58__testmultiplegenomes.RAST.CDS.1836) | -
R_rxn01255: 5 O 1 Carboxyvinyl 3 phosphoshikimate phosphate lyase chorismate forming | 5-O-(1-Carboxyvinyl)-3-phosphoshikimate -> Phosphate + Chorismate | cytosol | 4.2.3.5 | Photobacterium_phosphoreum_A12_bc58__testmultiplegenomes.RAST.CDS.3188 or Photobacterium_phosphoreum_A12_bc58__testmultiplegenomes.RAST.CDS.3189 | -
R_rxn00726: chorismate pyruvate lyase amino accepting anthranilate forming | Ammonium + Chorismate -> H2O + H+ + Pyruvate + Anthranilate | cytosol | 4.1.3.27 | Photobacterium_phosphoreum_A12_bc58__testmultiplegenomes.RAST.CDS.1793 and Photobacterium_phosphoreum_A12_bc58__testmultiplegenomes.RAST.CDS.1794 | -
R_rxn00791: N 5 Phospho D ribosylanthranilate pyrophosphate phosphoribosyl transferase | 5-Phospho-alpha-D-ribose 1-diphosphate + Anthranilate -> H+ + Diphosphate + N-(5-Phospho-D-ribosyl)anthranilate | cytosol | 2.4.2.18 | Photobacterium_phosphoreum_A12_bc58__testmultiplegenomes.RAST.CDS.1792 | -
R_rxn02508: N 5 Phospho beta D ribosylanthranilate ketol isomerase | N-(5-Phospho-D-ribosyl)anthranilate <-> 1-(2-Carboxyphenylamino)-1-deoxy-D-ribulose 5-phosphate | cytosol | 5.3.1.24 | Photobacterium_phosphoreum_A12_bc58__testmultiplegenomes.RAST.CDS.1791 or Photobacterium_phosphoreum_A12_bc58__testmultiplegenomes.RAST.CDS.1790 | -
R_rxn02507: 1 2 Carboxyphenylamino 1 deoxy D ribulose 5 phosphate carboxy lyasecyclizing | H+ + 1-(2-Carboxyphenylamino)-1-deoxy-D-ribulose 5-phosphate -> H2O + CO2 + C'-(3-Indolyl)-glycerol 3-phosphate | cytosol | 4.1.1.48 | Photobacterium_phosphoreum_A12_bc58__testmultiplegenomes.RAST.CDS.1791 or Photobacterium_phosphoreum_A12_bc58__testmultiplegenomes.RAST.CDS.1790 | -
R_rxn01682: 1S 2R 1 C indol 3 ylglycerol 3 phosphate D glyceraldehyde 3 phosphate lyase | C'-(3-Indolyl)-glycerol 3-phosphate <-> Indole + Glyceraldehyde 3-phosphate | cytosol | 4.1.2.8, 4.2.1.20 | Photobacterium_phosphoreum_A12_bc58__testmultiplegenomes.RAST.CDS.1788 and Photobacterium_phosphoreum_A12_bc58__testmultiplegenomes.RAST.CDS.1789 | -
R_rxn00474: L serine hydro lyase adding indole L tryptophan forming | L-Serine + Indole -> H2O + L-Tryptophan | cytosol | 4.2.1.122, 4.2.1.20 | Photobacterium_phosphoreum_A12_bc58__testmultiplegenomes.RAST.CDS.1789 and Photobacterium_phosphoreum_A12_bc58__testmultiplegenomes.RAST.CDS.1788 | -
R_rxn00727: Chorismate pyruvate lyase amino accepting | L-Glutamine + Chorismate -> H+ + Pyruvate + L-Glutamate + Anthranilate | cytosol | 4.1.3.27 | Photobacterium_phosphoreum_A12_bc58__testmultiplegenomes.RAST.CDS.1793 and Photobacterium_phosphoreum_A12_bc58__testmultiplegenomes.RAST.CDS.1794 | -
R_rxn01256: Chorismate pyruvatemutase | Chorismate -> Prephenate | cytosol | 5.4.99.5 | (Photobacterium_phosphoreum_A12_bc58__testmultiplegenomes.RAST.CDS.11 or Photobacterium_phosphoreum_A12_bc58__testmultiplegenomes.RAST.CDS.10) or Photobacterium_phosphoreum_A12_bc58__testmultiplegenomes.RAST.CDS.10 | -
R_rxn01000: prephenate hydro lyase decarboxylating phenylpyruvate forming | H+ + Prephenate -> H2O + CO2 + Phenylpyruvate | cytosol | 4.2.1.51, 4.2.1.91 | (Photobacterium_phosphoreum_A12_bc58__testmultiplegenomes.RAST.CDS.11 or Photobacterium_phosphoreum_A12_bc58__testmultiplegenomes.RAST.CDS.10) or Photobacterium_phosphoreum_A12_bc58__testmultiplegenomes.RAST.CDS.10 | -
R_rxn01268: Prephenate NAD plus oxidoreductasedecarboxylating | Nicotinamide adenine dinucleotide + Prephenate -> CO2 + Nicotinamide adenine dinucleotide - reduced + 3-(4-Hydroxyphenyl)pyruvate | cytosol | 1.3.1.12 | Photobacterium_phosphoreum_A12_bc58__testmultiplegenomes.RAST.CDS.11 or (Photobacterium_phosphoreum_A12_bc58__testmultiplegenomes.RAST.CDS.1835 or Photobacterium_phosphoreum_A12_bc58__testmultiplegenomes.RAST.CDS.1836) | -
R_rxn01269: Prephenate NADP plus oxidoreductasedecarboxylating | Nicotinamide adenine dinucleotide phosphate + Prephenate -> CO2 + Nicotinamide adenine dinucleotide phosphate - reduced + 3-(4-Hydroxyphenyl)pyruvate | cytosol | 1.3.1.13 | Photobacterium_phosphoreum_A12_bc58__testmultiplegenomes.RAST.CDS.11 | -

Genes: Photobacterium_phosphoreum_A12_bc58__testmultiplegenomes.RAST.CDS.1789, Photobacterium_phosphoreum_A12_bc58__testmultiplegenomes.RAST.CDS.1788, Photobacterium_phosphoreum_A12_bc58__testmultiplegenomes.RAST.CDS.11, Photobacterium_phosphoreum_A12_bc58__testmultiplegenomes.RAST.CDS.1793, Photobacterium_phosphoreum_A12_bc58__testmultiplegenomes.RAST.CDS.1794, Photobacterium_phosphoreum_A12_bc58__testmultiplegenomes.RAST.CDS.1792, Photobacterium_phosphoreum_A12_bc58__testmultiplegenomes.RAST.CDS.10, Photobacterium_phosphoreum_A12_bc58__testmultiplegenomes.RAST.CDS.3188, Photobacterium_phosphoreum_A12_bc58__testmultiplegenomes.RAST.CDS.3189, Photobacterium_phosphoreum_A12_bc58__testmultiplegenomes.RAST.CDS.1835, Photobacterium_phosphoreum_A12_bc58__testmultiplegenomes.RAST.CDS.1836, Photobacterium_phosphoreum_A12_bc58__testmultiplegenomes.RAST.CDS.2103, Photobacterium_phosphoreum_A12_bc58__testmultiplegenomes.RAST.CDS.12, Photobacterium_phosphoreum_A12_bc58__testmultiplegenomes.RAST.CDS.3504, Photobacterium_phosphoreum_A12_bc58__testmultiplegenomes.RAST.CDS.373, Photobacterium_phosphoreum_A12_bc58__testmultiplegenomes.RAST.CDS.687, Photobacterium_phosphoreum_A12_bc58__testmultiplegenomes.RAST.CDS.372, Photobacterium_phosphoreum_A12_bc58__testmultiplegenomes.RAST.CDS.849, Photobacterium_phosphoreum_A12_bc58__testmultiplegenomes.RAST.CDS.1791, Photobacterium_phosphoreum_A12_bc58__testmultiplegenomes.RAST.CDS.1790